Organism: Anthoceros agrestis
Source: MapMan bin assignment (PLAZA 5.0)

Genes assigned to this bin (2):
- AagrBONN_evm.TU.Sc2ySwM_117.1353
- AagrBONN_evm.TU.Sc2ySwM_117.1382

MapMan bin: Solute transport > channels > VIC superfamily > voltage-gated potassium cation channel (TPK/KCO)
Identifier: 24.3.2.3
Parent bin: Solute transport > channels > VIC superfamily
